Organism: Acidihalobacter ferrooxydans. Proteins placed by automatic annotation (unreviewed entries).

Sub-pathway: XMP from IMP
Step 1 of 1: IMP dehydrogenase (EC 1.1.1.205). Genes: guaB (BW247_03965, A0A1P8UEW8)
  IMP + NAD(+) + H2O = XMP + NADH + H(+) [RHEA:11708]

Pathway: XMP biosynthesis via de novo pathway (purine metabolism) in Acidihalobacter ferrooxydans.
